L-valine biosynthesis in Alistipes dispar

Class: Amino-acid biosynthesis. Proteins placed by automatic annotation (unreviewed entries).

Sub-pathway: L-valine from pyruvate
Step 4 of 4: branched-chain-amino-acid transaminase (EC 2.6.1.42). Genes: A5CPEGH6_11870 (A0A4Y1X237)
  L-isoleucine + 2-oxoglutarate = (S)-3-methyl-2-oxopentanoate + L-glutamate [RHEA:24801]
  L-leucine + 2-oxoglutarate = 4-methyl-2-oxopentanoate + L-glutamate [RHEA:18321]
  L-valine + 2-oxoglutarate = 3-methyl-2-oxobutanoate + L-glutamate [RHEA:24813]
